Pathway: Lysosome - Terricaulis silvestris
KEGG pathway tsv04142
Organism: Terricaulis silvestris (Prokaryotes > Bacteria > Alphaproteobacteria > Terricaulis)
Derived from the reference map by orthology, which does not show that the pathway is active here.
Class: Cellular Processes > Transport and catabolism

[Genes]
* pkn1_1 (DSM104635_01629): Serine/threonine-protein kinase pkn1 [K13444; EC 1.8.3.7]
* DSM104635_02622: hypothetical protein [K24915]
* DSM104635_03800: hypothetical protein [K24915]
